Organism: Eragrostis curvula
Source: MapMan bin assignment (PLAZA 5.0)

Genes assigned to this bin (2):
- EJB05_19881
- EJB05_35871

MapMan bin: Cell wall organisation > cell wall proteins > hydroxyproline-rich glycoprotein activities > arabinogalactan-protein activities > lysine-rich arabinogalactan protein
Identifier: 21.4.1.1.2
Parent bin: Cell wall organisation > cell wall proteins > hydroxyproline-rich glycoprotein activities > arabinogalactan-protein activities
